ALKBH3
Organism: Homo sapiens
Evidence: text mining, prediction, high-throughput screens or automatic expansion of pathway diagrams; not curated as such by hand
Identifier: Q96Q83
Protein name: Alpha-ketoglutarate-dependent dioxygenase alkB homolog 3

Text-mined or predicted regulation:
- Transcription factors without a cited paper, each regulates transcription of ALKBH3: CEBPA, CTCF, EGR1, FOS, FOXA1, GATA2, GATA3, HNF4A, STAT1 [PAZAR, DoRothEA confidence D]; ETS1 [JASPAR, PAZAR, DoRothEA confidence C]; GABPA [ENCODE-proximal]; ZBTB11 [ReMap, DoRothEA confidence D]